Pathway: Tryptophan metabolism - Microbacterium elymi
KEGG pathway mely00380
Organism: Microbacterium elymi (Prokaryotes > Bacteria > Actinomycetota > Microbacterium)
The steps and any description are KEGG's general ones. This genome's genes are matched to them by orthology.
Only part of this genome's gene assignments is listed here.
Class: Metabolism > Amino acid metabolism

Reactions:
* L-Tryptophan => L-Formylkynurenine. L-Tryptophan + Oxygen <=> L-Formylkynurenine (R00678, EC 1.13.11.11). Catalysed by tryptophan 2,3-dioxygenase: L2X98_28345.
* 2-Amino-3-carboxymuconate semialdehyde => 2-Aminomuconate semialdehyde. 2-Amino-3-carboxymuconate semialdehyde <=> 2-Aminomuconate semialdehyde + CO2 (R04323, EC 4.1.1.45). Catalysed by aminocarboxymuconate-semialdehyde decarboxylase: L2X98_31200.
* Indole-3-acetaldehyde => Indole-3-acetate. Indole-3-acetaldehyde + NAD+ + H2O <=> Indole-3-acetate + NADH + H+ (R02678, EC 1.2.1.3). Catalysed by aldehyde dehydrogenase (NAD+): L2X98_31165.
* (Indol-3-yl)acetamide => Indole-3-acetate. (Indol-3-yl)acetamide + H2O <=> Indole-3-acetate + Ammonia (R03096, EC 3.5.1.4). Catalysed by amidase: L2X98_31385, L2X98_31625.
* 2-Oxoadipate => Glutaryl-CoA. 2-Oxoadipate + CoA + NAD+ <=> Glutaryl-CoA + CO2 + NADH + H+ (R01933, EC 1.2.1.-). Catalysed by dihydrolipoyl dehydrogenase: lpdA (L2X98_16355).
* Glutaryl-CoA => Crotonoyl-CoA. Glutaryl-CoA + Electron-transferring flavoprotein <=> Crotonoyl-CoA + Reduced electron-transferring flavoprotein + CO2 (R02488, EC 1.3.8.6). Catalysed by glutaryl-CoA dehydrogenase: L2X98_24765.
* Crotonoyl-CoA => (S)-3-Hydroxybutanoyl-CoA. (S)-3-Hydroxybutanoyl-CoA <=> Crotonoyl-CoA + H2O (R03026, EC 4.2.1.17). Catalysed by enoyl-CoA hydratase: L2X98_02400.
* Acetoacetyl-CoA => Acetyl-CoA. 2 Acetyl-CoA <=> CoA + Acetoacetyl-CoA (R00238, EC 2.3.1.9). Catalysed by acetyl-CoA C-acetyltransferase: L2X98_18980.
* 5-Hydroxyindoleacetaldehyde => 5-Hydroxyindoleacetate. 5-Hydroxyindoleacetaldehyde + NAD+ + H2O <=> 5-Hydroxyindoleacetate + H+ + NADH (R04903, EC 1.2.1.3). Catalysed by aldehyde dehydrogenase (NAD+): L2X98_31165.
